# External stimuli response > pathogen > defense mechanisms > WRKY33-dependent plant immunity > transcription factor (WRKY33)

Organism: Erigeron canadensis
Source: MapMan bin assignment (PLAZA 5.0)

Genes assigned to this bin (3):
- ECA236G0872
- ECA247G2169
- ECA248G2496

Identifier: 26.9.3.3.1
Parent bin: External stimuli response > pathogen > defense mechanisms > WRKY33-dependent plant immunity
